Organism: Actinomadura hallensis. Proteins placed by automatic annotation (unreviewed entries).

Member: aconitate hydratase (EC 4.2.1.3). Genes: FHX41_1966 (A0A543ICN7)
  citrate = D-threo-isocitrate [RHEA:10336]
Member: 3-isopropylmalate dehydratase (EC 4.2.1.33). Genes: leuC (FHX41_4290, A0A543IJ03)
  (2R,3S)-3-isopropylmalate = (2S)-2-isopropylmalate [RHEA:32287]

Pathway: propanoate degradation (organic acid metabolism) in Actinomadura hallensis.
